Folate biosynthesis - Thermococcus radiotolerans
KEGG pathway trl00790
Organism: Thermococcus radiotolerans (Prokaryotes > Archaea > Methanobacteriota > Thermococcus)
The steps and any description are KEGG's general ones. This genome's genes are matched to them by orthology.
Class: Metabolism > Metabolism of cofactors and vitamins

[Molybdenum cofactor biosynthesis, GTP => molybdenum cofactor (module M00880, complete in this genome)]
1. GTP => (8S)-3',8-Cyclo-7,8-dihydroguanosine 5'-triphosphate. GTP + S-Adenosyl-L-methionine + Reduced acceptor <=> (8S)-3',8-Cyclo-7,8-dihydroguanosine 5'-triphosphate + 5'-Deoxyadenosine + L-Methionine + Acceptor (R09394, EC 4.1.99.22). Catalysed by GTP 3',8-cyclase: A3L10_07185.
2. (8S)-3',8-Cyclo-7,8-dihydroguanosine 5'-triphosphate => Precursor Z. (8S)-3',8-Cyclo-7,8-dihydroguanosine 5'-triphosphate + H2O <=> Precursor Z + Diphosphate (R11372, EC 4.6.1.17). Catalysed by cyclic pyranopterin monophosphate synthase: A3L10_02240.
3. Precursor Z => Molybdopterin. Precursor Z + 2 Thiocarboxy-[sulfur-carrier protein] <=> Molybdopterin + 2 Sulfur-carrier protein (R09395, EC 2.8.1.12). Catalysed by molybdopterin synthase catalytic subunit: A3L10_08400.
4. Molybdopterin => Adenylated molybdopterin. ATP + Molybdopterin <=> Diphosphate + Adenylated molybdopterin (R09726, EC 2.7.7.75). Catalysed by molybdopterin adenylyltransferase: A3L10_02375.
5. Adenylated molybdopterin => Molybdoenzyme molybdenum cofactor. Adenylated molybdopterin + Molybdate <=> Molybdoenzyme molybdenum cofactor + AMP + H2O (R09735, EC 2.10.1.1). Catalysed by molybdopterin molybdotransferase: A3L10_00385, A3L10_02370.

[Further reactions]
* 6-(Hydroxymethyl)-7,8-dihydropterin => 6-Hydroxymethyl-7,8-dihydropterin diphosphate. ATP + 6-(Hydroxymethyl)-7,8-dihydropterin <=> AMP + 6-Hydroxymethyl-7,8-dihydropterin diphosphate (R03503, EC 2.7.6.3). Catalysed by 2-amino-4-hydroxy-6-hydroxymethyldihydropteridine diphosphokinase: A3L10_00215.
* 6-(Hydroxymethyl)-7,8-dihydropterin => Dihydropteroate. 6-(Hydroxymethyl)-7,8-dihydropterin + 4-Aminobenzoate <=> Dihydropteroate + H2O (R03066, EC 2.5.1.15). Catalysed by dihydropteroate synthase: A3L10_03950.
* 6-Hydroxymethyl-7,8-dihydropterin diphosphate => Dihydropteroate. 6-Hydroxymethyl-7,8-dihydropterin diphosphate + 4-Aminobenzoate <=> Diphosphate + Dihydropteroate (R03067, EC 2.5.1.15). Catalysed by dihydropteroate synthase: A3L10_03950.
* 7,8-Dihydroneopterin 3'-triphosphate => 6-Carboxy-5,6,7,8-tetrahydropterin. 7,8-Dihydroneopterin 3'-triphosphate + H2O <=> 6-Carboxy-5,6,7,8-tetrahydropterin + Acetaldehyde + Triphosphate (R09959, EC 4.1.2.50). Catalysed by 6-pyruvoyltetrahydropterin/6-carboxytetrahydropterin synthase: A3L10_01275.
* 6-Carboxy-5,6,7,8-tetrahydropterin => 7-Carboxy-7-carbaguanine. 6-Carboxy-5,6,7,8-tetrahydropterin <=> 7-Carboxy-7-carbaguanine + Ammonia (R10002, EC 4.3.99.3). Catalysed by 7-carboxy-7-deazaguanine synthase: A3L10_03540.
* 7-Carboxy-7-carbaguanine => 7-Cyano-7-carbaguanine. 2 ATP + Ammonia + 7-Carboxy-7-carbaguanine <=> 2 AMP + 2 Diphosphate + 7-Cyano-7-carbaguanine (R09978, EC 6.3.4.20). Catalysed by 7-cyano-7-deazaguanine synthase: A3L10_06895.
* 7,8-Dihydroneopterin 3'-triphosphate => 6-Pyruvoyltetrahydropterin. 7,8-Dihydroneopterin 3'-triphosphate <=> 6-Pyruvoyltetrahydropterin + Triphosphate (R04286, EC 4.2.3.12). Catalysed by 6-pyruvoyltetrahydropterin/6-carboxytetrahydropterin synthase: A3L10_01275.
* GTP => 7,8-Dihydroneopterin 2',3'-cyclic phosphate. GTP + H2O <=> 7,8-Dihydroneopterin 2',3'-cyclic phosphate + Formate + Diphosphate (R10348, EC 3.5.4.39). Catalysed by GTP cyclohydrolase IV: A3L10_02035.
* Dihydroneopterin phosphate => 6-(Hydroxymethyl)-7,8-dihydropterin. Dihydroneopterin phosphate <=> 6-(Hydroxymethyl)-7,8-dihydropterin + Glycolaldehyde phosphate (R11718, EC 4.1.2.59). Catalysed by dihydroneopterin phosphate aldolase: A3L10_02950.
* 4-(beta-D-Ribofuranosyl)aniline 5'-phosphate + 6-Hydroxymethyl-7,8-dihydropterin diphosphate => N-[(7,8-Dihydropterin-6-yl)methyl]-4-(beta-D-ribofuranosyl)aniline 5'-phosphate. 6-Hydroxymethyl-7,8-dihydropterin diphosphate + 4-(beta-D-Ribofuranosyl)aniline 5'-phosphate <=> N-[(7,8-Dihydropterin-6-yl)methyl]-4-(beta-D-ribofuranosyl)aniline 5'-phosphate + Diphosphate (R10339, EC 2.5.1.105). Catalysed by 7,8-dihydropterin-6-yl-methyl-4-(beta-D-ribofuranosyl)aminobenzene 5'-phosphate synthase: A3L10_01340, A3L10_02495, A3L10_04095.
* Molybdoenzyme molybdenum cofactor => Guanylyl molybdenum cofactor. Molybdoenzyme molybdenum cofactor + GTP <=> Guanylyl molybdenum cofactor + Diphosphate (R11581, EC 2.7.7.77). Catalysed by molybdenum cofactor guanylyltransferase: A3L10_04890.
* 5-Phospho-alpha-D-ribose 1-diphosphate + 4-Hydroxybenzoate => 4-(beta-D-Ribofuranosyl)phenol 5'-phosphate. 5-Phospho-alpha-D-ribose 1-diphosphate + 4-Hydroxybenzoate <=> 4-(beta-D-Ribofuranosyl)phenol 5'-phosphate + CO2 + Diphosphate (R11102, EC 2.4.2.54). Catalysed by beta-ribofuranosylaminobenzene 5'-phosphate synthase: A3L10_03945.

[Modules complete in this genome]
* Molybdenum cofactor biosynthesis, GTP => molybdenum cofactor (M00880)
